A KEGG organism pathway
Organism: Shewanella psychropiezotolerans (Prokaryotes > Bacteria > other Gammaproteobacteria > Shewanella)
Derived from the reference map by orthology, which does not show that the pathway is active here.
Only part of this genome's gene assignments is listed here.

Reaction sequence 1 (genes listed for only part of it)
(1) L-Aspartate => 4-Phospho-L-aspartate. ATP + L-Aspartate <=> ADP + 4-Phospho-L-aspartate (R00480, EC 2.7.2.4). Catalysed by bifunctional aspartokinase / homoserine dehydrogenase 1: thrA (FM037_21505); bifunctional aspartokinase / homoserine dehydrogenase 2: FM037_24245.
(2) 4-Phospho-L-aspartate => L-Aspartate 4-semialdehyde. L-Aspartate 4-semialdehyde + Orthophosphate + NADP+ <=> 4-Phospho-L-aspartate + NADPH + H+ (R02291, EC 1.2.1.11). Catalysed by aspartate-semialdehyde dehydrogenase: FM037_18425.
(3) L-Aspartate 4-semialdehyde => (2S,4S)-4-Hydroxy-2,3,4,5-tetrahydrodipicolinate. L-Aspartate 4-semialdehyde + Pyruvate <=> (2S,4S)-4-Hydroxy-2,3,4,5-tetrahydrodipicolinate + H2O (R10147, EC 4.3.3.7). Catalysed by 4-hydroxy-tetrahydrodipicolinate synthase: FM037_12395, FM037_14450.
(4) (2S,4S)-4-Hydroxy-2,3,4,5-tetrahydrodipicolinate => 2,3,4,5-Tetrahydrodipicolinate. 2,3,4,5-Tetrahydrodipicolinate + NAD+ + H2O <=> (2S,4S)-4-Hydroxy-2,3,4,5-tetrahydrodipicolinate + NADH + H+ (R04198, EC 1.17.1.8). Catalysed by 4-hydroxy-tetrahydrodipicolinate reductase: dapB (FM037_06735). Alternatively: 2,3,4,5-Tetrahydrodipicolinate + NADP+ + H2O <=> (2S,4S)-4-Hydroxy-2,3,4,5-tetrahydrodipicolinate + NADPH + H+ (R04199, EC 1.17.1.8). Catalysed by 4-hydroxy-tetrahydrodipicolinate reductase: dapB.
(5) 2,3,4,5-Tetrahydrodipicolinate => N-Succinyl-2-L-amino-6-oxoheptanedioate. Succinyl-CoA + 2,3,4,5-Tetrahydrodipicolinate + H2O <=> CoA + N-Succinyl-2-L-amino-6-oxoheptanedioate (R04365, EC 2.3.1.117). Catalysed by 2,3,4,5-tetrahydropyridine-2,6-dicarboxylate N-succinyltransferase: dapD (FM037_20195).
(6) N-Succinyl-2-L-amino-6-oxoheptanedioate <=> N-Succinyl-LL-2,6-diaminoheptanedioate. N-Succinyl-LL-2,6-diaminoheptanedioate + 2-Oxoglutarate <=> N-Succinyl-2-L-amino-6-oxoheptanedioate + L-Glutamate (R04475, EC 2.6.1.17). Catalysed by acetylornithine/N-succinyldiaminopimelate aminotransferase: FM037_03730.
(7) N-Succinyl-LL-2,6-diaminoheptanedioate => LL-2,6-Diaminoheptanedioate. Reaction R02734.
(8) LL-2,6-Diaminoheptanedioate <=> meso-2,6-Diaminoheptanedioate (R02735, EC 5.1.1.7). Catalysed by diaminopimelate epimerase: dapF (FM037_25030).
(9) meso-2,6-Diaminoheptanedioate => L-Lysine. meso-2,6-Diaminoheptanedioate <=> L-Lysine + CO2 (R00451, EC 4.1.1.20). Catalysed by diaminopimelate decarboxylase: lysA (FM037_25035).

Further reactions
* meso-2,6-Diaminoheptanedioate => UDP-N-acetylmuramoyl-L-alanyl-gamma-D-glutamyl-meso-2,6-diaminopimelate. ATP + UDP-N-acetylmuramoyl-L-alanyl-D-glutamate + meso-2,6-Diaminoheptanedioate <=> ADP + Orthophosphate + UDP-N-acetylmuramoyl-L-alanyl-gamma-D-glutamyl-meso-2,6-diaminopimelate (R02788, EC 6.3.2.13). Catalysed by UDP-N-acetylmuramoyl-L-alanyl-D-glutamate--2,6-diaminopimelate ligase: murE (FM037_26180).
* UDP-N-acetylmuramoyl-L-alanyl-gamma-D-glutamyl-meso-2,6-diaminopimelate => UDP-N-acetylmuramoyl-L-alanyl-D-glutamyl-6-carboxy-L-lysyl-D-alanyl-D-alanine. ATP + UDP-N-acetylmuramoyl-L-alanyl-gamma-D-glutamyl-meso-2,6-diaminopimelate + D-Alanyl-D-alanine <=> ADP + Orthophosphate + UDP-N-acetylmuramoyl-L-alanyl-D-glutamyl-6-carboxy-L-lysyl-D-alanyl-D-alanine (R04617, EC 6.3.2.10). Catalysed by UDP-N-acetylmuramoyl-tripeptide--D-alanyl-D-alanine ligase: murF (FM037_26175).
* L-Homoserine <=> L-Aspartate 4-semialdehyde. L-Homoserine + NAD+ <=> L-Aspartate 4-semialdehyde + NADH + H+ (R01773, EC 1.1.1.3). Catalysed by bifunctional aspartokinase / homoserine dehydrogenase 1: thrA; bifunctional aspartokinase / homoserine dehydrogenase 2: FM037_24245.
* L-Homoserine <=> L-Aspartate 4-semialdehyde. L-Homoserine + NADP+ <=> L-Aspartate 4-semialdehyde + NADPH + H+ (R01775, EC 1.1.1.3). Catalysed by bifunctional aspartokinase / homoserine dehydrogenase 1: thrA; bifunctional aspartokinase / homoserine dehydrogenase 2: FM037_24245.

Name of this pathway: Lysine biosynthesis - Shewanella psychropiezotolerans
KEGG pathway spsh00300
Class: Metabolism > Amino acid metabolism
